AGORA2 Mesorhizobium loti NZP2037: Plant polysaccharide degradation
Organism: Mesorhizobium loti NZP2037
5 reactions and 3 genes.
Reactions are grouped by the subsystem they have in other AGORA2 strains.

1. arabinotriose arabinosidase, periplasmatic (ARABASE3epp)
   Arabinotriose + 2 H2O → 3 L-arabinose  (periplasm)

2. a-galactosidase (melibiose) (GALS3), EC 3.2.1.22
   H2O + Melibiose → D-Galactose + D-glucose  (cytoplasm)
   Genes: A9174_RS12605 or A9174_RS12630 or A9174_RS10780
   MetaNetX MNXR93706

3. a-galactosidase (stachyose) (STYSGH), EC 3.2.1.22
   H2O + Stachyose ⇌ D-Galactose + Raffinose  (cytoplasm)
   Genes: A9174_RS12605 or A9174_RS12630 or A9174_RS10780
   MetaNetX MNXR35877

4. Raffinose galactohydrolase (RAFGH), EC 3.2.1.22
   H2O + Raffinose → D-Galactose + Sucrose  (cytoplasm)
   Genes: A9174_RS12630 or A9174_RS12605 or A9174_RS10780
   MetaNetX MNXR32322

5. sucrose hydrolyzing enzyme (SUCR), EC 3.2.1.26
   H2O + Sucrose → D-Fructose + D-glucose  (cytoplasm)
   MetaNetX MNXR93687

Genes: A9174_RS12605, A9174_RS12630, A9174_RS10780